Purine and Pyrimidine Biosynthesis in Halomonas halocynthiae DSM 14573
Subsystem of EMBL GEMs Halomonas halocynthiae DSM 14573, a genome-scale metabolic model of Halomonas halocynthiae DSM 14573. It holds 22 reactions and 18 genes.
The model file names no subsystems; reactions are grouped by the subsystem or pathway that their identifiers have in BiGG, VMH, KEGG or MetaCyc, so a group may be only a fragment of its pathway.

- L-Aspartate + GTP + IMP => N6-(1,2-Dicarboxyethyl)-AMP + GDP + 2 H+ + Phosphate in the cytosol. Adenylosuccinate synthase (EC 6.3.4.4), encoded by WP_027966452.1.
- N6-(1,2-Dicarboxyethyl)-AMP <=> AMP + Fumarate in the cytosol. Adenylsuccinate lyase (EC 4.3.2.2), encoded by WP_027967145.1.
- (S)-2-[5-Amino-1-(5-phospho-D-ribosyl)imidazole-4-carboxamido]succinate <=> 5-Amino-1-(5-Phospho-D-ribosyl)imidazole-4-carboxamide + Fumarate in the cytosol. Adenylosuccinate lyase (EC 4.3.2.2), encoded by WP_027967145.1.
- 10-Formyltetrahydrofolate + 5-Amino-1-(5-Phospho-D-ribosyl)imidazole-4-carboxamide <=> 5-Formamido-1-(5-phospho-D-ribosyl)imidazole-4-carboxamide + 5,6,7,8-Tetrahydrofolate in the cytosol. Phosphoribosylaminoimidazolecarboxamide formyltransferase (EC 2.1.2.3), encoded by WP_027967334.1.
- H2O + IMP <=> 5-Formamido-1-(5-phospho-D-ribosyl)imidazole-4-carboxamide in the cytosol. IMP cyclohydrolase (EC 3.5.4.10), encoded by WP_027967334.1.
- 10-Formyltetrahydrofolate + N1-(5-Phospho-D-ribosyl)glycinamide <=> N2-Formyl-N1-(5-phospho-D-ribosyl)glycinamide + H+ + 5,6,7,8-Tetrahydrofolate in the cytosol. Phosphoribosylglycinamide formyltransferase (EC 2.1.2.2), encoded by WP_027966720.1.
- ATP + N2-Formyl-N1-(5-phospho-D-ribosyl)glycinamide + L-Glutamine + H2O => ADP + 2-(Formamido)-N1-(5-phospho-D-ribosyl)acetamidine + L-Glutamate + H+ + Phosphate in the cytosol. Phosphoribosylformylglycinamidine synthase (EC 6.3.5.3), encoded by WP_027967700.1.
- ATP + 2-(Formamido)-N1-(5-phospho-D-ribosyl)acetamidine => ADP + 5-amino-1-(5-phospho-D-ribosyl)imidazole + 2 H+ + Phosphate in the cytosol. Phosphoribosylaminoimidazole synthase (EC 6.3.3.1), encoded by WP_027966721.1.
- L-Aspartate + Carbamoyl phosphate => N-Carbamoyl-L-aspartate + H+ + Phosphate in the cytosol. Aspartate carbamoyltransferase (EC 2.1.3.2), encoded by WP_027965724.1.
- (S)-Dihydroorotate + H2O <=> N-Carbamoyl-L-aspartate + H+ in the cytosol. Dihydroorotase (EC 3.5.2.3), encoded by WP_027965724.1 or WP_027966765.1.
- ATP + L-Glutamine + H2O + UTP => ADP + CTP + L-Glutamate + 2 H+ + Phosphate in the cytosol. CTP synthase (glutamine) (EC 6.3.4.2), encoded by WP_027965958.1.
- (S)-Dihydroorotate + Ubiquinone-8 => Orotate + Ubiquinol-8 in the cytosol. Dihydoorotic acid dehydrogenase (quinone8), encoded by WP_027967232.1.
- Orotidine 5'-phosphate + Diphosphate <=> Orotate + 5-Phospho-alpha-D-ribose 1-diphosphate in the cytosol. Orotate phosphoribosyltransferase (EC 2.4.2.10), encoded by WP_035573179.1.
- L-Glutamine + H2O + 5-Phospho-alpha-D-ribose 1-diphosphate => L-Glutamate + Diphosphate + 5-Phospho-beta-D-ribosylamine in the cytosol. Glutamine phosphoribosyldiphosphate amidotransferase (EC 2.4.2.14), encoded by WP_027966708.1.
- ATP + Glycine + 5-Phospho-beta-D-ribosylamine <=> ADP + N1-(5-Phospho-D-ribosyl)glycinamide + H+ + Phosphate in the cytosol. Phosphoribosylglycinamide synthase (EC 6.3.4.13), encoded by WP_027966193.1.
- (S)-Dihydroorotate + Menaquinone 8 => Menaquinol 8 + Orotate in the cytosol. Dihydroorotic acid (menaquinone-8), encoded by WP_027967232.1.
- (S)-Dihydroorotate + O2 => Hydrogen peroxide + Orotate in the cytosol. Dihydoorotic acid dehydrogenase  irreversible (EC 1.3.99.11), encoded by WP_027967232.1.
- H2O + IMP + NAD+ => H+ + NADH + Xanthosine 5'-phosphate in the cytosol. IMP dehydrogenase (EC 1.1.1.205), encoded by WP_027967399.1.
- ATP + Ammonium + Xanthosine 5'-phosphate => AMP + GMP + 2 H+ + Diphosphate in the cytosol. GMP synthase (EC 6.3.5.2), encoded by WP_027967648.1.
- ATP + L-Glutamine + H2O + Xanthosine 5'-phosphate => AMP + L-Glutamate + GMP + 2 H+ + Diphosphate in the cytosol. GMP synthase (EC 6.3.5.2), encoded by WP_027967400.1 or WP_027967648.1.
- H+ + Orotidine 5'-phosphate => CO2 + UMP in the cytosol. Orotidine-5'-phosphate decarboxylase (EC 4.1.1.23), encoded by WP_027966635.1.
- 5-amino-1-(5-phospho-D-ribosyl)imidazole-4-carboxylate + L-Aspartate + ATP => (S)-2-[5-Amino-1-(5-phospho-D-ribosyl)imidazole-4-carboxamido]succinate + ADP + H+ + Phosphate in the cytosol. Phosphoribosylaminoimidazolesuccinocarboxamide synthase (EC 6.3.2.6), encoded by WP_027967878.1.

Genes: WP_027967145.1, WP_027966452.1, WP_027967334.1, WP_027965724.1, WP_027965958.1, WP_027967232.1, WP_027966765.1, WP_027966720.1, WP_027966708.1, WP_027967648.1, WP_027967400.1, WP_027967399.1, WP_027966635.1, WP_035573179.1, WP_027966193.1, WP_027966721.1, WP_027967878.1, WP_027967700.1